Organism: Xenopus tropicalis

Inferred computationally, by protein orthology, from the curated human pathway; names of forms and residue numbers follow that pathway's proteins.

Steps:

Reaction 1: RHEB in mTORC1:RHEB:GTP hydrolyses GTP
Reaction: Active mTORC1 complex [lysosomal membrane] → Pi [cytosol] + mTORC1:Ragulator:Rag:GNP:RHEB:GDP [lysosomal membrane]
Catalyst: Active mTORC1 complex [lysosomal membrane], GTPase activity (active unit: RHEB) (EC 3.6.5.-)
Positive regulators: TSC1:p-S1387-TSC2 [plasma membrane]
Where:
  Active mTORC1 complex = complex of mTORC1:Ragulator:RagA,B:GTP:RagC,D:GDP:SLC38A9, RHEB:GTP
  mTORC1:Ragulator:RagA,B:GTP:RagC,D:GDP:SLC38A9 = complex of mTORC1, Ragulator:RagA,B:GTP:RagC,D:GDP:SLC38A9
  mTORC1 = complex of RPTOR, MLST8, Ghost homologue of MTOR
  Ragulator:RagA,B:GTP:RagC,D:GDP:SLC38A9 = complex of Ghost homologue of SLC38A9, Ragulator:RagA,B:GTP:RagC,D:GDP
  Ragulator:RagA,B:GTP:RagC,D:GDP = complex of RagA,B:GTP:RagC,D:GDP, Ragulator
  RagA,B:GTP:RagC,D:GDP = complex of RRAGC,RRAGD:GDP, RRAGA, RRAGB:GTP
  RRAGC,RRAGD:GDP = any of RRAGC:GDP, RRAGD:GDP
  RRAGC:GDP = complex of RRAGC, GDP
  RRAGD:GDP = complex of GDP, RRAGD
  RRAGA, RRAGB:GTP = any of RRAGA:GTP, RRAGB:GTP
  RRAGA:GTP = complex of RRAGA, GTP
  RRAGB:GTP = complex of rraga, GTP
  Ragulator = complex of lamtor2, lamtor3 (lamtor3l), lamtor1, lamtor4, lamtor5
  RHEB:GTP = complex of GTP, RHEB
  mTORC1:Ragulator:Rag:GNP:RHEB:GDP = complex of mTORC1:Ragulator:RagA,B:GTP:RagC,D:GDP:SLC38A9, RHEB:GDP
  RHEB:GDP = complex of GDP, RHEB
  TSC1:p-S1387-TSC2 = complex of TSC1, phospho-tsc2 {O-phospho-L-serine at 1387}
References, PMID: 12906785, 12869586, 12820960
Follows, from another pathway: GTP loading by Rheb
Leads on, in another pathway, to: GTP loading by Rheb

Genes (13): lamtor1, lamtor2, lamtor3l, lamtor4, lamtor5, mlst8, rheb, rptor, rraga, rragc, rragd, tsc1, tsc2

Name of the pathway: Energy dependent regulation of mTOR by LKB1-AMPK
Reactome R-XTR-380972; GO: regulation of cell cycle (GO:0051726)

Part of: MTOR signalling

References, PMID: 17712357, 17010524, 17613433